MapMan bin: DNA damage response > nonhomologous end-joining (NHEJ) repair > protein ADP-ribosyltransferase (PARP3)
Species: Hordeum vulgare
Database: MapMan bin assignment (PLAZA 5.0)
Identifier: 14.4.4
Parent bin: DNA damage response > nonhomologous end-joining (NHEJ) repair

Genes assigned to this bin (1):
- Horvu_MOREX_1H01G501500
